Sulfur metabolism in Roseovarius pacificus DSM 29589
Subsystem of EMBL GEMs Roseovarius pacificus DSM 29589, a genome-scale metabolic model of Roseovarius pacificus DSM 29589. It holds 4 reactions and 2 genes.
The model file names no subsystems; reactions are grouped by the subsystem or pathway that their identifiers have in BiGG, VMH, KEGG or MetaCyc, so a group may be only a fragment of its pathway.

- Adenosine 5'-phosphosulfate + Reduced thioredoxin -> AMP + 2 H+ + Sulfite + Oxidized thioredoxin in the cytosol. Adenosine 5'-phosphosulfate reductase; (EC 1.8.4.10), encoded by WP_073031698.1.
- Reduced FMN + O2 + Taurine -> Aminoacetaldehyde + FMN + H+ + H2O + Sulfite in the cytosol. FMNH2 dependent monooxygenase, no gene assigned.
- Aminoacetaldehyde + H2O + NAD+ -> Glycine + 2 H+ + NADH in the cytosol. Aminoacetaldehyde oxidation, encoded by WP_027263656.1.
- 3 H2O + 3 NADP+ + Methanethiol <-> 4 H+ + Methanesulfonate + 3 NADPH in the cytosol. Metanesulfonate reductase  NADPH2 (EC 1.8.2.2), no gene assigned.

Genes: WP_027263656.1, WP_073031698.1